Pathway: Biotin metabolism - Flavobacterium capsici
KEGG pathway fcj00780
Organism: Flavobacterium capsici (Prokaryotes > Bacteria > Bacteroidota > Flavobacterium)
The steps and any description are KEGG's general ones. This genome's genes are matched to them by orthology.
Only part of this genome's gene assignments is listed here.
Class: Metabolism > Metabolism of cofactors and vitamins

[Biotin biosynthesis, pimeloyl-ACP/CoA => biotin (module M00123, complete in this genome)]
1. Pimeloyl-[acyl-carrier protein] => 8-Amino-7-oxononanoate. Pimeloyl-[acyl-carrier protein] + L-Alanine <=> 8-Amino-7-oxononanoate + Acyl-carrier protein + CO2 (R10124, EC 2.3.1.47). Catalysed by 8-amino-7-oxononanoate synthase: RN605_10925.
2. New starting compound: Pimeloyl-CoA => 8-Amino-7-oxononanoate. Pimeloyl-CoA + L-Alanine <=> 8-Amino-7-oxononanoate + CoA + CO2 (R03210, EC 2.3.1.47). Catalysed by 8-amino-7-oxononanoate synthase: RN605_10925.
3. 8-Amino-7-oxononanoate => 7,8-Diaminononanoate. S-Adenosyl-L-methionine + 8-Amino-7-oxononanoate <=> S-Adenosyl-4-methylthio-2-oxobutanoate + 7,8-Diaminononanoate (R03231, EC 2.6.1.62). Catalysed by adenosylmethionine---8-amino-7-oxononanoate aminotransferase: bioA (RN605_10935).
4. 7,8-Diaminononanoate => Dethiobiotin. ATP + 7,8-Diaminononanoate + CO2 <=> ADP + Orthophosphate + Dethiobiotin (R03182, EC 6.3.3.3). Catalysed by dethiobiotin synthetase: bioD (RN605_10930).
5. Dethiobiotin => Biotin. Dethiobiotin + Sulfur donor + 2 S-Adenosyl-L-methionine + 2 e- + 2 H+ <=> Biotin + 2 L-Methionine + 2 5'-Deoxyadenosine (R01078, EC 2.8.1.6). Catalysed by biotin synthase: bioB (RN605_10965).

[Further reactions]
* Malonyl-[acp] methyl ester => 3-Ketoglutaryl-[acp] methyl ester. Malonyl-[acp] methyl ester + Malonyl-[acyl-carrier protein] <=> 3-Ketoglutaryl-[acp] methyl ester + CO2 + Acyl-carrier protein (R10115, EC 2.3.1.179). Catalysed by 3-oxoacyl-[acyl-carrier-protein] synthase II: fabF (RN605_09515).
* 3-Ketoglutaryl-[acp] methyl ester => 3-Hydroxyglutaryl-[acp] methyl ester. 3-Ketoglutaryl-[acp] methyl ester + NADPH + H+ <=> 3-Hydroxyglutaryl-[acp] methyl ester + NADP+ (R10116, EC 1.1.1.100). Catalysed by 3-oxoacyl-[acyl-carrier protein] reductase: fabG (RN605_02460).
* Glutaryl-[acp] methyl ester => 3-Ketopimeloyl-[acp] methyl ester. Glutaryl-[acp] methyl ester + Malonyl-[acyl-carrier protein] <=> 3-Ketopimeloyl-[acp] methyl ester + CO2 + Acyl-carrier protein (R10119, EC 2.3.1.179). Catalysed by 3-oxoacyl-[acyl-carrier-protein] synthase II: fabF.
* 3-Ketopimeloyl-[acp] methyl ester => 3-Hydroxypimeloyl-[acp] methyl ester. 3-Ketopimeloyl-[acp] methyl ester + NADPH + H+ <=> 3-Hydroxypimeloyl-[acp] methyl ester + NADP+ (R10120, EC 1.1.1.100). Catalysed by 3-oxoacyl-[acyl-carrier protein] reductase: fabG.
* 8-Amino-7-(carboxyamino)nonanoate => Dethiobiotin. 8-Amino-7-(carboxyamino)nonanoate + ATP <=> Dethiobiotin + ADP + Orthophosphate (R12934, EC 6.3.3.3). Catalysed by dethiobiotin synthetase: bioD.
* Biotin => Biotinyl-5'-AMP. ATP + Biotin <=> Diphosphate + Biotinyl-5'-AMP (R01074, EC 6.3.4.15). Catalysed by BirA family transcriptional regulator, biotin operon repressor / biotin---[acetyl-CoA-carboxylase] ligase: RN605_05250.
* Biotinyl-5'-AMP => Holo-[carboxylase]. Biotinyl-5'-AMP + Apo-[carboxylase] <=> AMP + Holo-[carboxylase] (R05145, EC 6.3.4.15). Catalysed by BirA family transcriptional regulator, biotin operon repressor / biotin---[acetyl-CoA-carboxylase] ligase: RN605_05250.

[Modules complete in this genome]
* Biotin biosynthesis, pimeloyl-ACP/CoA => biotin (M00123)
